AMP biosynthesis via salvage pathway in Shimia litoralis

Class: Purine metabolism. Proteins placed by automatic annotation (unreviewed entries).

Sub-pathway: AMP from ADP
Step 1 of 1: adenylate kinase (EC 2.7.4.3). Genes: adk (FAP39_07810, A0A4U7N5C9), adk (FAP39_06450, A0A4U7N671)
  AMP + ATP = 2 ADP [RHEA:12973]

Sub-pathway: AMP from adenine
Step 1 of 1: adenine phosphoribosyltransferase (EC 2.4.2.7). Genes: apt (FAP39_04205, A0A4V6F277)
  AMP + diphosphate = 5-phospho-alpha-D-ribose 1-diphosphate + adenine [RHEA:16609]
